anthocyanidin modification (Arabidopsis)

Organism: Linum usitatissimum
Source: FlaxCyc enzyme list, placed on PMN pathways by enzyme name (computationally predicted pathway/genome database)

Reaction steps:
1. cyanidin + UDP-α-D-glucose => cyanidin-3-O-β-D-glucoside + UDP + H+ (EC 2.4.1.115; RXN1F-775)
   no enzyme is linked to this step in the database
2. cyanidin-3-O-β-D-glucoside + UDP-α-D-xylose => cyanidin 3-O-β-D-sambubioside + UDP + H+ (EC 2.4.2.51; RXN-15326)
   enzyme: cyanidin 3-O-glucoside 2''-O-xylosyltransferase, encoded by LUS10039237.G, LUS10008453.G, LUS10013367.G, LUS10013337.G, LUS10004381.G, LUS10040178.G
3. cyanidin 3-O-β-D-sambubioside + (E)-4-coumaroyl-CoA + H+ => cyanidin 3-O-β-D-(p-coumaroyl)-sambubioside + coenzyme A (EC 2.3.1; RXN-15329)
   enzyme: cyanidin 3-O-sambubioside 6''-O-p-coumaroyltransferase, encoded by LUS10031587.G, LUS10020714.G, LUS10014077.G, LUS10033754.G, LUS10039721.G, LUS10039745.G, LUS10029826.G, LUS10018507.G, LUS10012743.G, LUS10039746.G
4. cyanidin-3-O-β-D-glucoside + (E)-4-coumaroyl-CoA => cyanidin 3-O-β-D-p-coumaroylglucoside + coenzyme A (EC 2.3.1; RXN-15327)
   enzyme: cyanidin 3-O-glucoside 6''-O-p-coumaroyltransferase, encoded by LUS10031587.G, LUS10020714.G, LUS10014077.G, LUS10033754.G, LUS10039721.G, LUS10039745.G, LUS10029826.G, LUS10018507.G, LUS10012743.G, LUS10039746.G
   follows step 1
5. cyanidin 3-O-β-D-p-coumaroylglucoside + UDP-α-D-xylose => cyanidin 3-O-β-D-(p-coumaroyl)-sambubioside + UDP (EC 2.4.2; RXN-15328)
   enzyme: cyanidin 3-O-p-coumaroylglucoside 2-O\"-xylosyltransferase, encoded by LUS10039237.G, LUS10008453.G, LUS10013367.G, LUS10013337.G, LUS10004381.G, LUS10040178.G
6. cyanidin 3-O-β-D-(p-coumaroyl)-sambubioside + UDP-α-D-glucose => cyanidin 3-O-[2"-O-(xylosyl)-6"-O-(p-coumaroyl) glucoside] 5-O-glucoside + UDP (EC 2.4.1; RXN-15330)
   no enzyme is linked to this step in the database
   follows step 3
7. cyanidin 3-O-[2"-O-(xylosyl)-6"-O-(p-coumaroyl) glucoside] 5-O-glucoside + malonyl-CoA + H+ => cyanidin 3-O-[2"-O-(xylosyl)-6"-O-(p-coumaroyl) glucoside] 5-O-malonylglucoside + coenzyme A (EC 2.3.1; RXN-15331)
   enzyme: cyanidin 3-O-[2\"-O-(xylosyl)-6\"-O-(p-coumaroyl) glucoside] 5-O-glucoside malonyltransferase, encoded by LUS10022647.G, LUS10041656.G, LUS10041657.G, LUS10003345.G
8. cyanidin 3-O-[2"-O-(xylosyl)-6"-O-(p-coumaroyl) glucoside] 5-O-malonylglucoside + 1-O-sinapoyl-β-D-glucose => cyanidin 3-O-[2"-O-(2"'-O-(sinapoyl) xylosyl) 6"-O-(p-coumaroyl) glucoside] 5-O-[6""-O-(malonyl) glucoside + D-glucopyranose (EC 2.3.1; RXN-15332)
   no enzyme is linked to this step in the database
9. cyanidin 3-O-[2"-O-(2"'-O-(sinapoyl) xylosyl) 6"-O-(p-coumaroyl) glucoside] 5-O-[6""-O-(malonyl) glucoside + 1-O-sinapoyl-β-D-glucose => cyanidin 3-O-[2"-O-(2"'-O-(sinapoyl) xylosyl) 6"-O-(p-O-(glucosyl)-p-coumaroyl) glucoside] 5-O-[6""-O-(malonyl) glucoside + sinapate + H+ (EC 2.4.1; RXN-15333)
   no enzyme is linked to this step in the database

Genes (20): LUS10039237.G, LUS10008453.G, LUS10013367.G, LUS10013337.G, LUS10004381.G, LUS10040178.G, LUS10031587.G, LUS10020714.G, LUS10014077.G, LUS10033754.G, LUS10039721.G, LUS10039745.G, LUS10029826.G, LUS10018507.G, LUS10012743.G, LUS10039746.G, LUS10022647.G, LUS10041656.G, LUS10041657.G, LUS10003345.G

Identifier: PWY-7450
Synonyms: Arabidopsis anthocyanin A11 biosynthesis
Pathway class: Anthocyanin Biosynthesis
Linked pathways: cyanidin -> anthocyanin biosynthesis
Evidence in the reference record: experimental
References: PMID 20035037, 11830144, 15807784, 21899608, 17425720, 17292360, 17600138, 23298714

Summary (from the reference record of this pathway):
The phenylpropanoid biosynthesis (see phenylpropanoid biosynthesis, initial reactions, phenylpropanoid biosynthesis) generates a multitude of compounds involved in structural integrity, plant defense and interactions with the biotic and abiotic environment [PMID 20035037]. It is also the gateway to a number of phenylpropanoid derivatives, for instance flavonoids which fulfill important roles in the reproduction and survival of plants. The model plant Arabidopsis thaliana represents the most thoroughly researched plant in terms of elucidating the biosynthetic routes, enzymes, encoding genes and regulatory aspects of the diverse compound classes originating from the basic phenylpropanoids. Descendants of this compounds, e.g. simple anthocyanins are often further modified by sequential hydroxylation, methylation, glucosylation and acylation which often results in complex anthocyanin structures such as the main anthocyanin found in Arabidopsis, i.e. -O-(2 [PMID 11830144]. Such modifications are discussed as metabolic events which may alter light-absorption properties, stabilize pigments, effect water solubility, lower enzymatic degradation and enhance their bioavailability in diet. The pathway depicted above describes the biosynthetic route of this compound also referred to as A11 according to the classification of [PMID 15807784]. Although the various steps leading to A11 have been enzymatically characterized and the reaction sequence is supported by experimental data certain modifications may still occur in a different order, for instance the xylosylation [PMID 21899608] or early acylation [PMID 17425720] of cyanidin-3-O-β-D-glucoside which is illustrated by the fork in the pathway which eventually merges into the formation of -O-xylosyl) 6. Nevertheless, in general the biosynthetic route to A11 is thought to proceed in a defined order rather than in a network of reactions [PMID 17425720]. Oftentimes enzymes catalyzing modification steps in secondary metabolism are characterized by broad substrate specificity and may not be identifiable through sequence homology which requires variegated approaches including transcriptomics and metabolomics analyses [PMID 17425720, 15807784, 17292360, 15908604]. The xylosylation at C-2" and the coumaryolation at C-6" appear to be the first modifications of cyanidin-3-O-β-D-glucoside because cyanidin 3,5-di-O-β-D-glucoside is not a suitable acceptor for the corresponding cyanidin 2"-xylosyltransferase [PMID 21899608] and cyanidin 6"-coumaroyltransferase [PMID 17425720]. Following the 5-O-glucosylation of -O-xylosyl) 6 [PMID 15807784] malonysation of the 5-Oglucose moiety is next because the cyanidin 5-O-glucoside 6"-O-malonyltransferase (5MaT) does not accept more advanced modified cyanide where the coumaroyl group has been further glucosylated [PMID 17292360]. In vivo experiments with Arabidopsis mutants with a knocked out serine carboxypeptidase-like (SCPL) enzyme that catalyzes sinapoylation indicate that this is the second to last step in the A11 formation [PMID 17600138] which biosynthesis is finalized by an acylglucose dependent anthocyanin glucosyltransferase [PMID 23298714].
